AMP biosynthesis via salvage pathway in Alligator sinensis

Class: Purine metabolism. Proteins placed by automatic annotation (unreviewed entries).

Sub-pathway: AMP from adenine
Step 1 of 1: adenine phosphoribosyltransferase (EC 2.4.2.7). Genes: LOC102376626 (A0A1U7S251)
  AMP + diphosphate = 5-phospho-alpha-D-ribose 1-diphosphate + adenine [RHEA:16609]

Sub-pathway: AMP from adenosine
Step 1 of 1: adenosine kinase (EC 2.7.1.20). Genes: ADK (A0A1U8DCU0)
  adenosine + ATP = AMP + ADP + H(+) [RHEA:20824]
